Organism: Mus musculus (translated from human by orthology)

Regulation collected from pathway and interaction resources:
Atm (Serine-protein kinase ATM) acts on [this gene product] [SPIKE; PMID 17525332]
Binding partners, no direction known: Pkm [HPRD, Lit-BM-17; PMID 12650930]

Target: Herc1
Identifier: E9PZP8